tRNA modification in Sulfurihydrogenibium azorense Az-Fu1

Genome GCF_000021545.1 (Aquificota); 31 of 67 orthologous groups present.

- MiaA, tRNA A37 N6-isopentenylltransferase MiaA (COG0324; EC 2.5.1.75): SULAZ_RS04730 (WP_012674794.1, 306 aa)
- MiaB, tRNA A37 methylthiotransferase MiaB (COG0621; EC 2.8.4.3): SULAZ_RS02980 (WP_041675793.1, 430 aa), SULAZ_RS05970 (WP_012674245.1, 445 aa), SULAZ_RS07650 (WP_012673763.1, 437 aa)
- TsaB, tRNA A37 threonylcarbamoyladenosine modification protein TsaB (COG1214): SULAZ_RS08365 (WP_228357446.1, 195 aa)
- TsaC, tRNA A37 threonylcarbamoyladenosine synthetase subunit TsaC/SUA5/YrdC (COG0009; EC 2.7.7.87): SULAZ_RS06815 (WP_012674115.1, 201 aa)
- TsaD, tRNA A37 threonylcarbamoyltransferase TsaD (COG0533; EC 2.3.1.234): SULAZ_RS02245 (WP_012674848.1, 338 aa)
- TsaE, tRNA A37 threonylcarbamoyladenosine biosynthesis protein TsaE (COG0802): SULAZ_RS00700 (WP_012673815.1, 131 aa)
- TrmD, tRNA G37 N-methylase TrmD (COG0336; EC 2.1.1.228): SULAZ_RS01145 (WP_012673830.1, 254 aa)
- MnmA, tRNA U34 2-thiouridine synthase MnmA/TrmU, contains the PP-loop ATPase domain (COG0482; EC 2.8.1.13): SULAZ_RS02450 (WP_012674937.1, 351 aa), SULAZ_RS07165 (WP_012674609.1, 349 aa)
- MnmC, tRNA U34 5-methylaminomethyl-2-thiouridine-forming methyltransferase MnmC (COG4121; EC 2.1.1.61): SULAZ_RS04135 (WP_012674370.1, 525 aa)
- MnmE, tRNA U34 5-carboxymethylaminomethyl modifying GTPase MnmE/TrmE (COG0486): SULAZ_RS02590 (WP_012675012.1, 447 aa)
- MnmG, tRNA U34 5-carboxymethylaminomethyl modifying enzyme MnmG/GidA (COG0445): SULAZ_RS01225 (WP_012674148.1, 620 aa)
- PcnB, tRNA nucleotidyltransferase/poly(A) polymerase (COG0617; EC 2.7.7.72): SULAZ_RS05560 (WP_012674950.1, 845 aa), SULAZ_RS05990 (WP_012674832.1, 299 aa)
- QueA, S-adenosylmethionine:tRNA-ribosyltransferase-isomerase (queuine synthetase) (COG0809; EC 2.4.99.17): SULAZ_RS01045 (WP_012674029.1, 336 aa)
- QueC, 7-cyano-7-deazaguanine synthase (queuosine biosynthesis) (COG0603; EC 6.3.4.20): SULAZ_RS00780 (WP_012675050.1, 219 aa)
- QueD, 6-pyruvoyl-tetrahydropterin synthase (COG0720; EC 4.1.2.50): SULAZ_RS01565 (WP_012674479.1, 161 aa), SULAZ_RS06170 (WP_012674960.1, 115 aa)
- QueE, 7-carboxy-7-deazaguanine synthase NrdG/QueE (COG0602; EC:4.3.99.3): SULAZ_RS00925 (WP_049751962.1, 220 aa)
- QueFC, NADPH-dependent 7-cyano-7-deazaguanine reductase QueF, C-terminal domain (COG0780; EC 1.7.1.13): SULAZ_RS02715 (WP_012673459.1, 123 aa)
- Gcd14, tRNA A58 N-methylase Trm61 (COG2519; EC 2.1.1.220): SULAZ_RS06960 (WP_012674336.1, 252 aa)
- SpoU, tRNA G18 (ribose-2'-O)-methylase SpoU (COG0566; EC 2.1.1.34): SULAZ_RS01035 (WP_012674262.1, 247 aa)
- TadA, tRNA(Arg) A34 adenosine deaminase TadA (COG0590; EC 3.5.4.33): SULAZ_RS00745 (WP_012674170.1, 157 aa)
- RluF, tRNA(Tyr)-35 pseudouridylate synthase RluF (COG1187): SULAZ_RS00360 (WP_041675747.1, 243 aa), SULAZ_RS02645 (WP_012674297.1, 247 aa)
- Tgt, Queuine/archaeosine tRNA-ribosyltransferase (COG0343; EC 2.4.2.29): SULAZ_RS06010 (WP_012674188.1, 379 aa)
- TilS, tRNA(Ile)-lysidine synthase TilS/MesJ or tRNA-C32 2-thiocytidine synthase TtcA (COG0037; EC 6.3.4.19;EC 2.8.1.-): SULAZ_RS05150 (WP_012674956.1, 303 aa), SULAZ_RS07870 (WP_012673999.1, 454 aa)
- TrmA, tRNA/tmRNA/rRNA uracil-C5-methylase, TrmA/RlmC/RlmD family (COG2265; EC 2.1.1.35;EC 2.1.1.189;EC 2.1.1.190): SULAZ_RS01805 (WP_012673444.1, 420 aa)
- TrmFO, Folate-dependent tRNA-U54 methylase TrmFO/GidA (COG1206; EC 2.1.1.74): SULAZ_RS01495 (WP_012674820.1, 434 aa)
- TapT, tRNA-U47 aminocarboxypropyltransferase TapT (COG1187; EC:2.5.1.25): SULAZ_RS00360 (WP_041675747.1, 243 aa), SULAZ_RS02645 (WP_012674297.1, 247 aa)
- TrmN6, tRNA1(Val) A37 N6-methylase TrmN6 (COG4123; EC 2.1.1.223): SULAZ_RS04070 (WP_012674611.1, 254 aa)
- TrmR, tRNA 5-hydroxyU34 O-methylase TrmR/YrrM (COG4122; EC 2.1.1.-): SULAZ_RS02835 (WP_012673879.1, 209 aa)
- TruA, tRNA-U38,U39,U40 pseudouridine synthase TruA (COG0101; EC 5.4.99.12): SULAZ_RS07415 (WP_012674283.1, 244 aa)
- TruB, tRNA-U55 pseudouridine synthase TruB (COG0130; EC 5.4.99.25): SULAZ_RS05175 (WP_012674441.1, 282 aa)
- Tyw1, Wyosine [tRNA(Phe)-imidazoG37] synthetase (COG0731; EC 4.1.3.44): SULAZ_RS03265 (WP_041675996.1, 303 aa)
Not found in this genome: DusA (COG0042), MiaE (COG4445), TcdA (COG1179), Bud32 (COG3642), Pcc1 (COG2892), Trm11 (COG1041), TrmB (COG0220), QueG (COG1600), CCA1 (COG1746), Cgi121 (COG1617), Pus10 (COG1258), SEN2 (COG1676), SelU (COG2603), Tan1 (COG1818), Thg1 (COG4021), TiaS (COG1571), TmcA (COG1444), TmcAL (COG1323), Trl1 (COG5324), Trm4 (COG0144), Trm5 (COG2520), Trm7 (COG0293), TrmJ (COG0565), Dcm (COG0270), CmoB (COG0500), CmoM (COG2227), TrmK (COG2384), TrmL (COG0219), TrmO (COG1720), TrmY (COG1901), Trm1 (COG1867), Trm10 (COG2419), Trm14 (COG0116), TruD (COG0585), Tyw3 (COG1590),  (COG2117)
